Organism: Prevotella koreensis. Proteins placed by automatic annotation (unreviewed entries).

Sub-pathway: 5-phospho-alpha-D-ribose 1-diphosphate from D-ribose 5-phosphate (route I)
Step 1 of 1: ribose-phosphate diphosphokinase (EC 2.7.6.1). Genes: prs (EHV08_10675, A0A432LMP4)
  D-ribose 5-phosphate + ATP = 5-phospho-alpha-D-ribose 1-diphosphate + AMP + H(+) [RHEA:15609]

Pathway: 5-phospho-alpha-D-ribose 1-diphosphate biosynthesis (metabolic intermediate biosynthesis) in Prevotella koreensis.
